Vitamins and Cofactor Biosynthesis in Aquifex aeolicus VF5
Subsystem of EMBL GEMs Aquifex aeolicus VF5, a genome-scale metabolic model of Aquifex aeolicus VF5. It holds 11 reactions and 9 genes.
The model file names no subsystems; reactions are grouped by the subsystem or pathway that their identifiers have in BiGG, VMH, KEGG or MetaCyc, so a group may be only a fragment of its pathway.

1. Futalosine synthase
   Chorismate + H+ + IMP + Phosphoenolpyruvate => CO2 + 2 Phosphate + Pyruvate + Futalosine  (cytosol)
   Genes: NP_213728.1

2. Futalosine hydrolase, EC 3.2.2.26
   H2O + Futalosine => Hypoxanthine + De-hypoxanthine futalosine  (cytosol)

3. Dehypoxanthinylfutalosine cyclase
   2 S-Adenosyl-L-methionine + 2 Flavodoxin reduced + De-hypoxanthine futalosine => 2 5'-Deoxyadenosine + 2 Flavodoxin semi oxidized + 2 L-Methionine + Cyclic de-hypoxanthine futalosine  (cytosol)
   Genes: NP_213448.1 or NP_213540.1

4. 1,4-dihydroxy-6-naphthoate synthase
   Cyclic de-hypoxanthine futalosine => 1,4-Dihydroxy-2-naphthoate + D-Glyceraldehyde  (cytosol)
   Genes: NP_213214.1

5. Hydroxymethylpyrimidine kinase (CTP)
   4-Amino-5-hydroxymethyl-2-methylpyrimidine + CTP => 4-Amino-2-methyl-5-phosphomethylpyrimidine + CDP + H+  (cytosol)
   Genes: NP_214341.1

6. Hydroxymethylpyrimidine kinase (UTP)
   4-Amino-5-hydroxymethyl-2-methylpyrimidine + UTP => 4-Amino-2-methyl-5-phosphomethylpyrimidine + H+ + UDP  (cytosol)
   Genes: NP_214341.1

7. Hydroxymethylpyrimidine kinase (GTP)
   4-Amino-5-hydroxymethyl-2-methylpyrimidine + GTP => 4-Amino-2-methyl-5-phosphomethylpyrimidine + GDP + H+  (cytosol)
   Genes: NP_214341.1

8. Phosphopantothenate-cysteine ligase, EC 6.3.2.5
   D-4'-Phosphopantothenate + CTP + L-Cysteine => N-((R)-4-Phosphopantothenoyl)-L-cysteine + CDP + H+ + Phosphate  (cytosol)
   Genes: NP_213558.1

9. Oxygen Independent coproporphyrinogen-III oxidase
   2 S-Adenosyl-L-methionine + Coproporphyrinogen III + 2 NADPH + 2 Ferredoxin (oxidized form 4:2) => 2 CO2 + 2 5'-Deoxyadenosine + 2 H+ + 2 L-Methionine + 2 NADP+ + Protoporphyrinogen IX + 2 Ferredoxin (reduced form 4:2)  (cytosol)
   Genes: NP_213983.1

10. 2C-methyl-D-erythritol 2,4 cyclodiphosphate dehydratase
   2-C-methyl-D-erythritol 2,4-cyclodiphosphate + H+ + Ferredoxin (reduced form 4:2) => 1-hydroxy-2-methyl-2-(E)-butenyl 4-diphosphate + H2O + Ferredoxin (oxidized form 4:2)  (cytosol)
   Genes: NP_214061.1

11. Protoporphyrinogen oxidase (anaerobic, FAD)
   3 FAD + Protoporphyrinogen IX => 3 FADH2 + Protoporphyrin  (cytosol)
   Genes: NP_214383.1